One subsystem of EMBL GEMs Clostridium merdae Marseille P2953, a genome-scale metabolic model of Clostridium merdae Marseille P2953: 3 reactions and 4 genes.
The model file names no subsystems; reactions are grouped by the subsystem or pathway that their identifiers have in BiGG, VMH, KEGG or MetaCyc, so a group may be only a fragment of its pathway.

reaction | equation | compartment | EC | gene rule | PMID
Pyruvate carboxylase | ATP + Bicarbonate + Pyruvate -> ADP + H+ + Oxaloacetate + Phosphate | cytosol | 6.4.1.1 | WP_085831880.1 or (WP_085832455.1 and WP_085833417.1) | -
Pyruvate dehydrogenase (dihydrolipoamide dehydrogenase) reversible | Nicotinamide adenine dinucleotide + Dihydrolipoamide -> H+ + Nicotinamide adenine dinucleotide - reduced + Lipoamide | cytosol | 1.8.1.4 | WP_085834319.1 | -
Oxoglutarate dehydrogenase (lipoamide) | 2-Oxoglutarate + H+ + Lipoamide <-> CO2 + S Succinyldihydrolipoamide | cytosol | 1.2.4.2 | - | -

Genes: WP_085831880.1, WP_085832455.1, WP_085833417.1, WP_085834319.1

Subsystem: TCA cycle